TCA cycle, glyoxylate bypass in Thalassospiraceae bacterium LMO-JJ14

Genome GCA_021555105.2 (Alphaproteobacteria); 1 of 2 orthologous groups present.

- AceB, Malate synthase (COG2225; EC 2.3.3.9): L2D14_05165 (WNK00816.1, 721 aa)
Not found in this genome: AceA (COG2224)
